Folate biosynthesis - Mycoplasmopsis anatis
KEGG pathway mani00790
Organism: Mycoplasmopsis anatis (Prokaryotes > Bacteria > Mycoplasmatota > Mycoplasmopsis)
Derived from the reference map by orthology, which does not show that the pathway is active here.
Only part of this genome's gene assignments is listed here.
Class: Metabolism > Metabolism of cofactors and vitamins

[Reactions]
  GTP => Formamidopyrimidine nucleoside triphosphate. GTP + H2O <=> Formamidopyrimidine nucleoside triphosphate (R00428, EC 3.5.4.16). Catalysed by GTP cyclohydrolase I: DP067_01530.
  Formamidopyrimidine nucleoside triphosphate => 2,5-Diaminopyrimidine nucleoside triphosphate. Formamidopyrimidine nucleoside triphosphate + H2O <=> 2,5-Diaminopyrimidine nucleoside triphosphate + Formate (R05046, EC 3.5.4.16). Catalysed by GTP cyclohydrolase I: DP067_01530.
  2,5-Diaminopyrimidine nucleoside triphosphate <=> 2,5-Diamino-6-(5'-triphosphoryl-3',4'-trihydroxy-2'-oxopentyl)-amino-4-oxopyrimidine (R05048, EC 3.5.4.16). Catalysed by GTP cyclohydrolase I: DP067_01530.
  2,5-Diamino-6-(5'-triphosphoryl-3',4'-trihydroxy-2'-oxopentyl)-amino-4-oxopyrimidine => 7,8-Dihydroneopterin 3'-triphosphate. 7,8-Dihydroneopterin 3'-triphosphate + H2O <=> 2,5-Diamino-6-(5'-triphosphoryl-3',4'-trihydroxy-2'-oxopentyl)-amino-4-oxopyrimidine (R04639, EC 3.5.4.16). Catalysed by GTP cyclohydrolase I: DP067_01530.
